Coenzyme A biosynthesis in Rhizobium rosettiformans

Class: Cofactor biosynthesis. Proteins placed by automatic annotation (unreviewed entries).

Sub-pathway: CoA from (R)-pantothenate
Step 1 of 5: pantothenate kinase (EC 2.7.1.33). Genes: coaA (HNR26_001474, A0A7W8MBP6)
  (R)-pantothenate + ATP = (R)-4'-phosphopantothenate + ADP + H(+) [RHEA:16373]
Step 3 of 5: phosphopantothenoylcysteine decarboxylase (EC 4.1.1.36); phosphopantothenate--cysteine ligase (CTP) (EC 6.3.2.5). Genes: coaBC (HNR26_002231, A0A7W8MDE7)
  N-[(R)-4-phosphopantothenoyl]-L-cysteine + H(+) = (R)-4'-phosphopantetheine + CO2 [RHEA:16793]
  (R)-4'-phosphopantothenate + L-cysteine + CTP = N-[(R)-4-phosphopantothenoyl]-L-cysteine + CMP + diphosphate + H(+) [RHEA:19397]
Step 4 of 5: pantetheine-phosphate adenylyltransferase (EC 2.7.7.3). Genes: coaD (HNR26_002385, A0A7W8HQ97)
  (R)-4'-phosphopantetheine + ATP + H(+) = 3'-dephospho-CoA + diphosphate [RHEA:19801]
Step 5 of 5: dephospho-CoA kinase (EC 2.7.1.24). Genes: coaE (HNR26_001507, A0A7W8MCR1)
  3'-dephospho-CoA + ATP = ADP + CoA + H(+) [RHEA:18245]
